AGORA2 Dialister succinatiphilus YIT 11850: Lipopolysaccharide biosynthesis
Organism: Dialister succinatiphilus YIT 11850
30 reactions and 17 genes.

1. 3-deoxy-D-manno-octulosonic-acid 8-phosphate synthease, reversible, EC 2.5.1.55
   D-Arabinose 5-phosphate + H2O + Phosphoenolpyruvate ⇌ 3-Deoxy-D-manno-octulosonate 8-phosphate + phosphate  (cytosol)
   Genes: g.27482.CDS.1422

2. 3-deoxy-manno-octulosonate-8-phosphatase, EC 3.1.3.45
   H2O + 3-Deoxy-D-manno-octulosonate 8-phosphate → 3-Deoxy-D-manno-2-octulosonate + phosphate  (cytosol)
   Genes: g.27482.CDS.1181

3. 3-deoxy-manno-octulosonate cytidylyltransferase, EC 2.7.7.38
   CTP + 3-Deoxy-D-manno-2-octulosonate → CMP-3-deoxy-D-manno-octulosonate + Diphosphate  (cytosol)
   Genes: g.27482.CDS.1294 or g.27482.CDS.76

4. 3-deoxy-D-manno-octulosonic acid transferase, EC 2.4.99.13
   CMP-3-deoxy-D-manno-octulosonate + KDO-lipid IV(A) ⇌ CMP + H+ + KDO(2)-lipid IV(A)  (cytosol)
   Genes: g.27482.CDS.1036

5. Endotoxin Synthesis (lauroyl transferase), EC 2.3.1.-
   Dodecanoyl-ACP (n-C12:0ACP) + KDO(2)-lipid IV(A) → acyl carrier protein + KDO(2)-lipid IV(A) with laurate  (cytosol)
   Genes: g.27482.CDS.1948 or g.27482.CDS.2

6. Endotoxin Synthesis (myristoyl transferase), EC 2.3.1.-
   KDO(2)-lipid IV(A) with laurate + Myristoyl-ACP (n-C14:0ACP) → acyl carrier protein + KDO(2)-lipid (A)  (cytosol)

7. heptosyltransferase I (LPS core synthesis), EC 2.4.1.-
   ADP-L-glycero-D-manno-heptose + KDO(2)-lipid (A) → ADP + H+ + heptosyl-kdo2-lipidA  (cytosol)
   Genes: g.27482.CDS.450 or g.27482.CDS.1172

8. heptosyltransferase II (LPS core synthesis), EC 2.4.1.-
   ADP-L-glycero-D-manno-heptose + heptosyl-kdo2-lipidA → ADP + H+ + heptosyl-heptosyl-kdo2-lipidA  (cytosol)
   Genes: g.27482.CDS.432

9. LPS heptose kinase I (LPS core synthesis), EC 2.7.1.166
   ATP + heptosyl-heptosyl-kdo2-lipidA → ADP + H+ + phospho-heptosyl-heptosyl-kdo2-lipidA  (cytosol)

10. heptosyltransferase III (LPS core synthesis), EC 2.4.1.-
   ADP-L-glycero-D-manno-heptose + phospho-heptosyl-heptosyl-kdo2-lipidA → ADP + H+ + heptosyl-phospho-heptosyl-heptosyl-kdo2-lipidA  (cytosol)

11. LPS heptose kinase II (LPS core synthesis), EC 2.7.1.167
   ATP + heptosyl-phospho-heptosyl-heptosyl-kdo2-lipidA → ADP + H+ + phospho-heptosyl-phospho-heptosyl-heptosyl-kdo2-lipidA  (cytosol)

12. 3-deoxy-D-manno-octulosonic acid transferase III (LPS core biosynthesis), EC 2.4.99.12
   CMP-3-deoxy-D-manno-octulosonate + phospho-heptosyl-phospho-heptosyl-heptosyl-kdo2-lipidA → CMP + H+ + kdo-phospho-heptosyl-phospho-heptosyl-heptosyl-kdo2-lipidA  (cytosol)

13. rhamnosyltransferase I (LPS core biosynthesis), EC 2.4.1.-
   dTDP-L-rhamnose + kdo-phospho-heptosyl-phospho-heptosyl-heptosyl-kdo2-lipidA → dTDP + H+ + inner core oligosaccharide lipid A (E coli)  (cytosol)

14. glucosyltransferase I (LPS core synthesis), EC 2.4.1.-
   inner core oligosaccharide lipid A (E coli) + UDPglucose → glucosyl-inner core oligosaccharide lipid A + H+ + UDP  (cytosol)

15. galactosyltransferase I (LPS core synthesis), EC 2.4.1.-
   glucosyl-inner core oligosaccharide lipid A + UDPglucose → galactosyl-glucosyl-inner core oligosaccharide lipid A + H+ + UDP  (cytosol)

16. glucosyltransferase II (LPS core synthesis), EC 2.4.1.-
   galactosyl-glucosyl-inner core oligosaccharide lipid A + UDPglucose → glucosyl-galactosyl-glucosyl-inner core oligosaccharide lipid A + H+ + UDP  (cytosol)
   Genes: g.27482.CDS.1083

17. glucosyltransferase III (LPS core synthesis), EC 2.4.1.-
   glucosyl-galactosyl-glucosyl-inner core oligosaccharide lipid A + UDPglucose → glucosyl-glucosyl-galactosyl-glucosyl-inner core oligosaccharide lipid A + H+ + UDP  (cytosol)

18. heptosyltransferase IV (LPS core synthesis), EC 2.4.1.56
   ADP-L-glycero-D-manno-heptose + glucosyl-glucosyl-galactosyl-glucosyl-inner core oligosaccharide lipid A → ADP + core oligosaccharide lipid A + H+  (cytosol)

19. 3-deoxy-D-manno-octulosonic acid transferase, EC 2.4.99.12
   CMP-3-deoxy-D-manno-octulosonate + 2,3,23-Tetrakis(beta-hydroxymyristoyl)-D-glucosaminyl-1,6-beta-D-glucosamine 1,4-bisphosphate → CMP + H+ + KDO-lipid IV(A)  (cytosol)
   Genes: g.27482.CDS.1036

20. sedoheptulose 7-phosphate isomerase (reversible), EC 5.3.1.-
   Sedoheptulose 7-phosphate ⇌ D-Glycero-D-manno-heptose 7-phosphate  (cytosol)

21. D-glycero-D-manno-heptose 7-phosphate kinase, EC 2.7.1.167, 2.7.7.70
   ATP + D-Glycero-D-manno-heptose 7-phosphate → ADP + D-Glycero-D-manno-heptose 1,7-bisphosphate + H+  (cytosol)

22. D-glycero-D-manno-heptose 1,7-bisphosphate phosphatase, EC 3.1.3.82, 3.1.3.83
   D-Glycero-D-manno-heptose 1,7-bisphosphate + H2O → D-Glycero-D-manno-heptose 1-phosphate + phosphate  (cytosol)
   Genes: g.27482.CDS.624 or g.27482.CDS.936

23. D-glycero-D-manno-hepose 1-phosphate adenyltransferase, EC 2.7.1.167, 2.7.7.70
   ATP + D-Glycero-D-manno-heptose 1-phosphate + H+ → ADP-D-glycero-D-manno-heptose + Diphosphate  (cytosol)

24. ADP-D-glycero-D-manno-heptose epimerase, EC 5.1.3.20
   ADP-D-glycero-D-manno-heptose → ADP-L-glycero-D-manno-heptose  (cytosol)

25. dTDP-4-dehydrorhamnose reductase, reversible, EC 1.1.1.133
   dTDP-4-dehydro-6-deoxy-L-mannose(2-) + H+ + NADPH ⇌ dTDP-L-rhamnose + NADP+  (cytosol)

26. UDP-3-O-acetylglucosamine deacetylase, EC 3.5.1.108
   H2O + UDP-3-O-(3-hydroxytetradecanoyl)-N-acetylglucosamine → Acetate + UDP-3-O-(3-hydroxytetradecanoyl)-D-glucosamine  (cytosol)
   Genes: g.27482.CDS.1802

27. UDP-3-O-(3-hydroxymyristoyl)glucosamine acyltransferase, EC 2.3.1.191
   (R)-3-Hydroxytetradecanoyl-[acyl-carrier protein] + UDP-3-O-(3-hydroxytetradecanoyl)-D-glucosamine → acyl carrier protein + H+ + UDP-2,3-bis(3-hydroxytetradecanoyl)glucosamine  (cytosol)
   Genes: g.27482.CDS.840

28. Lipid A disaccaride synthase, EC 2.4.1.182
   2,3-Bis(3-hydroxytetradecanoyl)-beta-D-glucosaminyl 1-phosphate + UDP-2,3-bis(3-hydroxytetradecanoyl)glucosamine → H+ + Lipid A Disaccharide + UDP  (cytosol)
   Genes: g.27482.CDS.1233

29. Tetraacyldisaccharide 4kinase, EC 2.7.1.130
   ATP + Lipid A Disaccharide → ADP + H+ + 2,3,23-Tetrakis(beta-hydroxymyristoyl)-D-glucosaminyl-1,6-beta-D-glucosamine 1,4-bisphosphate  (cytosol)
   Genes: g.27482.CDS.1927

30. UDP-sugar hydrolase, EC 3.6.1.45
   H2O + UDP-2,3-bis(3-hydroxytetradecanoyl)glucosamine → 2 H+ + 2,3-Bis(3-hydroxytetradecanoyl)-beta-D-glucosaminyl 1-phosphate + UMP  (cytosol)

Genes: g.27482.CDS.1036, g.27482.CDS.1948, g.27482.CDS.2, g.27482.CDS.1083, g.27482.CDS.624, g.27482.CDS.936, g.27482.CDS.450, g.27482.CDS.1172, g.27482.CDS.432, g.27482.CDS.1294, g.27482.CDS.76, g.27482.CDS.1181, g.27482.CDS.1422, g.27482.CDS.1233, g.27482.CDS.1927, g.27482.CDS.840, g.27482.CDS.1802